Coenzyme metabolism > phylloquinone biosynthesis > 2-succinylbenzoate:CoA ligase (MenE)
Beta vulgaris, MapMan bin assignment (PLAZA 5.0)

Identifier: 7.14.4
Parent bin: Coenzyme metabolism > phylloquinone biosynthesis

Genes assigned to this bin (1):
- EL10Ac1g01132
